# Dioxin degradation - Halarcobacter anaerophilus
KEGG pathway aana00621
Organism: Halarcobacter anaerophilus (Prokaryotes > Bacteria > Campylobacterota > Halarcobacter)
Genes are placed on KEGG's reference pathway by orthology. The organism may not use every step.
Class: Metabolism > Xenobiotics biodegradation and metabolism

[Reactions]
* 2-Hydroxy-2,4-pentadienoate => 4-Hydroxy-2-oxopentanoate. 2-Hydroxy-2,4-pentadienoate + H2O <=> 4-Hydroxy-2-oxopentanoate (R02601, EC 4.2.1.80). Catalysed by 2-oxopent-4-enoate/cis-2-oxohex-4-enoate hydratase: dmpE (AANAER_1258).
* 4-Hydroxy-2-oxopentanoate => Pyruvate + Acetaldehyde. Acetaldehyde + Pyruvate <=> 4-Hydroxy-2-oxopentanoate (R00750, EC 4.1.3.39). Catalysed by 4-hydroxy 2-oxovalerate aldolase: AANAER_1283; 4-hydroxy-2-oxovalerate/4-hydroxy-2-oxohexanoate aldolase: dmpG (AANAER_1260).
* Acetaldehyde => Acetyl-CoA. Acetaldehyde + CoA + NAD+ <=> Acetyl-CoA + NADH + H+ (R00228, EC 1.2.1.10). Catalysed by acetaldehyde/propanal dehydrogenase: dmpF (AANAER_1259).
* 2-Hydroxymuconate <=> gamma-Oxalocrotonate (R03966, EC 5.3.2.6). Catalysed by 4-oxalocrotonate tautomerase: AANAER_1046, dmpI (AANAER_1262).
* gamma-Oxalocrotonate => 2-Hydroxy-2,4-pentadienoate. gamma-Oxalocrotonate <=> 2-Hydroxy-2,4-pentadienoate + CO2 (R02602, EC 4.1.1.77). Catalysed by 2-oxo-3-hexenedioate decarboxylase: dmpH (AANAER_1261).
